# Ribosome biogenesis in eukaryotes - Pandoraea pnomenusa RB38
KEGG pathway ppno03008
Organism: Pandoraea pnomenusa RB38 (Prokaryotes > Bacteria > Betaproteobacteria > Pandoraea)
Projected from a reference pathway through KEGG orthologs, so not all of it need apply to this organism.
Class: Genetic Information Processing > Translation

Genes
- DA70_20565: ribonuclease III [K03685; EC 3.1.26.3]
- DA70_07665: oligoribonuclease [K13288; EC 3.1.-.-]
